(S)-allantoin degradation in Levilactobacillus acidifarinae DSM 19394 = JCM 15949

Class: Nitrogen metabolism. Proteins placed by automatic annotation (unreviewed entries).

Sub-pathway: allantoate from (S)-allantoin
Step 1 of 1: allantoinase (EC 3.5.2.5). Genes: allB (FD25_GL001501, A0A0R1LV03)
  (S)-allantoin + H2O = allantoate + H(+) [RHEA:17029]
